Ribosome 30S subunit in Thermoflexus hugenholtzii

Genome GCF_018771565.1 (Chloroflexota); 19 of 21 orthologous groups present.

- RpsA, Ribosomal protein S1 (COG0539): KNN16_RS05245 (WP_299286669.1, 328 aa), KNN16_RS11515 (WP_299284374.1, 328 aa), KNN16_RS13325 (WP_299285732.1, 401 aa)
- RpsB, Ribosomal protein S2 (COG0052): KNN16_RS14815 (WP_303897870.1, 279 aa)
- RpsC, Ribosomal protein S3 (COG0092): KNN16_RS00650 (WP_088571974.1, 230 aa)
- RpsD, Ribosomal protein S4 or related protein (COG0522): KNN16_RS00755 (WP_088571994.1, 212 aa)
- RpsE, Ribosomal protein S5 (COG0098): KNN16_RS00710 (WP_088571985.1, 176 aa)
- RpsF, Ribosomal protein S6 (COG0360): KNN16_RS11455 (WP_200808046.1, 104 aa)
- RpsG, Ribosomal protein S7 (COG0049): KNN16_RS00600 (WP_088571265.1, 155 aa)
- RpsH, Ribosomal protein S8 (COG0096): KNN16_RS00695 (WP_299283374.1, 136 aa)
- RpsI, Ribosomal protein S9 (COG0103): KNN16_RS00780 (WP_088572038.1, 140 aa)
- RpsJ, Ribosomal protein S10 (COG0051): KNN16_RS00615 (WP_088571967.1, 102 aa)
- RpsK, Ribosomal protein S11 (COG0100): KNN16_RS00750 (WP_200808196.1, 128 aa)
- RpsL, Ribosomal protein S12 (COG0048): KNN16_RS08055 (WP_088570604.1, 145 aa)
- RpsM, Ribosomal protein S13 (COG0099): KNN16_RS00745 (WP_088571992.1, 129 aa)
- RpsN, Ribosomal protein S14 (COG0199): KNN16_RS00690 (WP_088571982.1, 60 aa)
- RpsO, Ribosomal protein S15P/S13E (COG0184): KNN16_RS07125 (WP_088572344.1, 89 aa)
- RpsQ, Ribosomal protein S17 (COG0186): KNN16_RS00665 (WP_273091651.1, 101 aa)
- RpsR, Ribosomal protein S18 (COG0238): KNN16_RS11465 (WP_234976997.1, 73 aa)
- RpsS, Ribosomal protein S19 (COG0185): KNN16_RS00640 (WP_088571972.1, 93 aa)
- RpsT, Ribosomal protein S20 (COG0268): KNN16_RS09385 (WP_299286328.1, 95 aa)
Not found in this genome: RpsP (COG0228), RpsU (COG0828)
